Chlorophyll biosynthesis in Sandarakinorhabdus cyanobacteriorum

Class: Porphyrin-containing compound metabolism. Proteins placed by automatic annotation (unreviewed entries).

Member: magnesium-protoporphyrin IX monomethyl ester (oxidative) cyclase (EC 1.14.13.81). Genes: acsF (CHU93_06665, A0A255YN50)
  Mg-protoporphyrin IX 13-monomethyl ester + 3 NADPH + 3 O2 + 2 H(+) = 3,8-divinyl protochlorophyllide a + 3 NADP(+) + 5 H2O [RHEA:33235]
Other members. Genes: CHU93_05140 (A0A255YPQ1)
